A KEGG organism pathway
Organism: Boleophthalmus pectinirostris (great blue-spotted mudskipper) (Eukaryotes > Animals > Fishes > other Teleostei)
Projected from a reference pathway through KEGG orthologs, so not all of it need apply to this organism.

Interactions and regulation (reference wiring, genes placed by orthology):
  atm phosphorylates brca1.
  brca1 binds brip1, bard1, rbbp8, palb2 and abraxas1.
  brca1 is linked to brca2 and sem1 (relation type not given).
  rbbp8 binds mre11a.
  brip1 binds topbp1.
  brca2 binds sem1.
  palb2 binds brca2.
  rad50 binds mre11a and rbbp8.
  rad50 is linked to nbn (relation type not given).
  babam1 binds babam2, brcc3 and abraxas1.
  babam1 is linked to uimc1/110156438 [UIMC1] (relation type not given).
  sycp3/110158339 [SYCP3] inhibits brca2.

Genes:
  pnpt1 (110157025): polyribonucleotide nucleotidyltransferase 1, mitochondrial [K00962; EC 2.7.7.8]
  cdk1 (110156805): cyclin-dependent kinase 1 [K02087; EC 2.7.11.22, 2.7.11.23]
  cdk2 (110171255): cyclin-dependent kinase 2 [K02206; EC 2.7.11.22]
  mcm5 (110172099): DNA replication licensing factor MCM5 [K02209; EC 5.6.2.3]
  mcm7 (110158924): DNA replication licensing factor MCM7 [K02210; EC 5.6.2.3]
  mcm4 (110158075): DNA replication licensing factor MCM4 [K02212; EC 5.6.2.3]
  chek1 (110158508): serine\/threonine-protein kinase Chk1 [K02216; EC 2.7.11.1]
  pold1 (110158217): DNA polymerase delta catalytic subunit [K02327; EC 2.7.7.7]
  pold2 (110169819): DNA polymerase delta subunit 2 [K02328]
  mcm2 (110156562): DNA replication licensing factor MCM2 [K02540; EC 5.6.2.3]
  mcm3 (110175585): DNA replication licensing factor MCM3 [K02541; EC 5.6.2.3]
  mcm6 (110173466): DNA replication licensing factor MCM6 [K02542; EC 5.6.2.3]
  rad1 (110160507): cell cycle checkpoint protein RAD1 isoform X1 [K02830; EC 3.1.11.2]
  ssbp1 (110161739): single-stranded DNA-binding protein, mitochondrial [K03111]
  top3a (110162281): DNA topoisomerase 3-alpha [K03165; EC 5.6.2.1]
  top3b (110168486): DNA topoisomerase 3-beta-1 isoform X1 [K03165; EC 5.6.2.1]
  pold3 (110175831): LOW QUALITY PROTEIN: DNA polymerase delta subunit 3 [K03504]
  pold4 (110167625): DNA polymerase delta subunit 4 [K03505]
  tp53 (110159471): cellular tumor antigen p53 [K04451]
  rad51 (110175542): DNA repair protein RAD51 homolog 1 [K04482]
  atm (110171887): serine-protein kinase ATM [K04728; EC 2.7.11.1]
  atr (110154962): LOW QUALITY PROTEIN: serine\/threonine-protein kinase ATR [K06640; EC 2.7.11.1]
  chek2 (110169250): serine\/threonine-protein kinase Chk2 [K06641; EC 2.7.11.1]
  rad17 (110172442): cell cycle checkpoint protein [K06662]
  110158459: replication factor A1 [K07466]
  rpa1 (110163620): replication protein A 70 kDa DNA-binding subunit [K07466]
  mlh1 (110168108): DNA mismatch repair protein Mlh1 [K08734]
  msh6 (110157016): DNA mismatch repair protein Msh6 [K08737]
  brca2 (110162211): breast cancer type 2 susceptibility protein [K08775]
  mus81 (110172761): crossover junction endonuclease MUS81 [K08991; EC 3.1.22.-]
  slx4 (110166115): structure-specific endonuclease subunit SLX4 [K10484]
  ube2nb (110161417): ubiquitin-conjugating enzyme E2 N-like [K10580; EC 2.3.2.23]
  ube2na (110166181): ubiquitin-conjugating enzyme E2 N [K10580; EC 2.3.2.23]
  herc2 (110154772): E3 ubiquitin-protein ligase HERC2 [K10595; EC 2.3.2.26]
  brca1 (110154390): breast cancer type 1 susceptibility protein [K10605; EC 2.3.2.27]
  rad18 (110168675): E3 ubiquitin-protein ligase RAD18 [K10627; EC 2.3.2.27]
  rnf8 (110164279): E3 ubiquitin-protein ligase RNF8 [K10667; EC 2.3.2.27]
  bard1 (110156193): BRCA1-associated RING domain protein 1 [K10683]
  ube2v2 (110157483): ubiquitin-conjugating enzyme E2 variant [K10704]
  ube2v1 (110170212): ubiquitin-conjugating enzyme E2 variant [K10704]
  topbp1 (110170060): topoisomerase (DNA) II binding protein 1 [K10728]
  recql4 (110161143): ATP-dependent DNA helicase Q4 [K10730; EC 5.6.2.4]
  rpa2 (110174257): replication protein A 32 kDa subunit [K10739]
  rpa3 (110161244): replication protein A 14 kDa subunit [K10740]
  dna2 (110175405): DNA replication ATP-dependent helicase/nuclease DNA2 [K10742; EC 5.6.2.3, 3.1.-.-]
  exo1 (110158158): exonuclease 1 [K10746; EC 3.1.-.-]
  lig1 (110175118): DNA ligase 1 [K10747; EC 6.5.1.1, 6.5.1.6, 6.5.1.7]
  mre11a (110154100): double-strand break repair protein MRE11 [K10865]
  rad50 (110153968): DNA repair protein RAD50 [K10866; EC 3.6.-.-]
  nbn (110163053): nibrin [K10867]
  rad51c (110173261): RAD51-like protein 2 [K10870]
  rad51d (110175024): RAD51-like protein 3 [K10871]
  rad52 (110166790): DNA repair and recombination protein RAD52 [K10873]
  rad54l (110159841): DNA repair and recombination protein RAD54 and RAD54-like protein [K10875; EC 5.6.2.-]
  rad54b (110171733): DNA repair and recombination protein RAD54B [K10877; EC 5.6.2.-]
  xrcc2 (110166936): DNA-repair protein XRCC2 [K10879]
  xrcc3 (110172163): DNA-repair protein XRCC3 [K10880]
  sem1 (110157459): 26 proteasome complex subunit DSS1 [K10881]
  fancm (110155436): fanconi anemia group M protein [K10896]
  palb2 (110153534): partner and localizer of BRCA2 [K10897]
  blm (110169575): Bloom syndrome protein [K10901; EC 5.6.2.4]
  recql5 (110158235): ATP-dependent DNA helicase Q5 [K10902; EC 5.6.2.4]
  hus1 (110163981): HUS1 checkpoint protein [K10903]
  rmi1 (110162915): RecQ-mediated genome instability protein 1 [K10990]
  rad9a (110163556): cell cycle checkpoint control protein RAD9A [K10994; EC 3.1.11.2]
  rtel1 (110165630): regulator of telomere elongation helicase 1 [K11136; EC 5.6.2.3]
  110155192: histone H2A [K11251]
  110156321: histone H2A [K11251]
  110156414: late histone H2A.L3-like [K11251]
  110156424: histone H2A-like [K11251]
  110156459: histone H2A-like [K11251]
  110156460: histone H2A-like [K11251]
  110158135: core histone macro-H2A.2-like [K11251]
  110158439: histone H2AX [K11251]
  110163205: histone H2A [K11251]
  110163901: histone H2A [K11251]
  110163960: LOW QUALITY PROTEIN: core histone macro-H2A.1 [K11251]
  110167547: histone H2A-like [K11251]
  110169049: histone H2A-like [K11251]
  110170420: histone H2A-like [K11251]
  110170708: histone H2A.Z [K11251]
  110172082: histone H2A.V [K11251]
  110173680: histone H2A-like [K11251]
  110173682: histone H2A-like [K11251]
  110173695: histone H2A-like isoform X1 [K11251]
  110173696: histone H2A-like isoform X1 [K11251]
  110174956: histone H2A-like [K11251]
  110174978: histone H2A-like [K11251]
  pds5b (110158546): sister chromatid cohesion protein PDS5 homolog B [K11267]
  pds5a (110165348): sister chromatid cohesion protein PDS5 homolog A isoform X1 [K11267]
  110153448: protamine-like protein [K11275]
  110156415: histone H1-like [K11275]
  110156416: histone H1-like [K11275]
  110156458: histone H1-like [K11275]
  110159429: histone H1-like [K11275]
  110159542: histone H1.0 [K11275]
  110160299: histone H1-like [K11275]
  110173677: histone H1-like [K11275]
  110173683: histone H1-like [K11275]
  110174968: histone H1-like [K11275]
  110174974: histone H1-like [K11275]
  110174975: histone H1-like [K11275]
  brcc3 (110172481): lys-63-specific deubiquitinase BRCC36 [K11864; EC 3.4.19.-]
  babam2 (110155546): BRCA1-A complex subunit BRE [K12173]
  slx1b (110170814): structure-specific endonuclease subunit SLX1 [K15078; EC 3.6.1.-]
  pif1 (110174822): ATP-dependent DNA helicase PIF1 [K15255; EC 5.6.2.3]
  gen1 (110156090): holliday junction resolvase GEN1/YEN1 [K15338; EC 3.1.-.-]
  brip1 (110164196): Fanconi anemia group J protein [K15362; EC 5.6.2.3]
  rmi2 (110168836): RecQ-mediated genome instability protein 2 [K15365]
  pias4a (110174010): E3 SUMO-protein ligase PIAS4 [K16065; EC 2.3.2.27]
  sycp3 (110155934): synaptonemal complex protein 3-like [K19528]
  110158339: synaptonemal complex protein 3-like [K19528]
  rbbp8 (110165523): DNA endonuclease RBBP8 [K20773; EC 3.1.-.-]
  abraxas1 (110161499): BRCA1-A complex subunit Abraxas [K20774]
  110156438: BRCA1-A complex subunit RAP80 [K20775]
  uimc1 (110156478): BRCA1-A complex subunit RAP80 [K20775]
  babam1 (110167979): BRISC and BRCA1-A complex member 1 [K20776]
  rnf168 (110173493): E3 ubiquitin-protein ligase rnf168-like [K20779; EC 2.3.2.31]
  mdc1 (110162455): mediator of DNA damage checkpoint protein 1 [K20780]
  tp53bp1 (110171049): tumor suppressor p53-binding protein 1 [K20915]
  nsmce2 (110171761): E3 SUMO-protein ligase NSE2 [K22756; EC 2.3.2.-]
  fignl1 (110168526): fidgetin-like protein 1 [K22766; EC 5.6.2.-]
  smc5 (110164672): structural maintenance of chromosomes protein 5 [K22803]
  smc6 (110172398): structural maintenance of chromosomes protein 6 [K22804]
  spidr (110157796): DNA repair-scaffolding protein [K22806]
  nsmce1 (110166261): non-structural maintenance of chromosomes element 1 homolog [K22817; EC 2.3.2.27]
  ndnl2 (110169982): non-structural maintenance of chromosomes element 3 [K22823]
  nsmce4a (110157210): non-structural maintenance of chromosomes element 4 [K22825]
  zswim7 (110165155): zinc finger SWIM domain-containing protein 7 [K25770]

Name of this pathway: Homologous recombination - Boleophthalmus pectinirostris (great blue-spotted mudskipper)
KEGG pathway bpec03440
Class: Genetic Information Processing > Replication and repair
